Organism: Halostagnicola larsenii XH-48. Proteins placed by automatic annotation (unreviewed entries).

Sub-pathway: FAD from FMN
Step 1 of 1: FAD synthase (EC 2.7.7.2). Genes: ribL (HALLA_13780, W0JR91)
  FMN + ATP + H(+) = FAD + diphosphate [RHEA:17237]

Pathway: FAD biosynthesis (cofactor biosynthesis) in Halostagnicola larsenii XH-48.
